Organism: Colletotrichum graminicola M1.001. Proteins placed by automatic annotation (unreviewed entries).

Sub-pathway: L-alanine and anthranilate from L-kynurenine
Step 1 of 1: kynureninase (EC 3.7.1.3). Genes: BNA5 (GLRG_00421, E3Q2H6)
  L-kynurenine + H2O = anthranilate + L-alanine + H(+) [RHEA:16813]
  3-hydroxy-L-kynurenine + H2O = 3-hydroxyanthranilate + L-alanine + H(+) [RHEA:25143]
Step 1 of 1: kynureninase (EC 3.7.1.3). Genes: BNA5 (GLRG_11830, E3R0P6)
  3-hydroxy-L-kynurenine + H2O = 3-hydroxyanthranilate + L-alanine + H(+) [RHEA:25143]
  L-kynurenine + H2O = anthranilate + L-alanine + H(+) [RHEA:16813]

Pathway: L-kynurenine degradation (amino-acid degradation) in Colletotrichum graminicola M1.001.
